A KEGG organism pathway
Organism: Aeromonas jandaei (Prokaryotes > Bacteria > other Gammaproteobacteria > Aeromonas)
Derived from the reference map by orthology, which does not show that the pathway is active here.
Only part of this genome's gene assignments is listed here.

[Reactions]
  L-Aspartate => 4-Phospho-L-aspartate. ATP + L-Aspartate <=> ADP + 4-Phospho-L-aspartate (R00480, EC 2.7.2.4). Catalysed by aspartate kinase: lysC (I6H43_01910), I6H43_13045; bifunctional aspartokinase / homoserine dehydrogenase 1: thrA (I6H43_03910); bifunctional aspartokinase / homoserine dehydrogenase 2: I6H43_08055.
  Sulfate => Adenylyl sulfate. ATP + Sulfate <=> Diphosphate + Adenylyl sulfate (R00529, EC 2.7.7.4). Catalysed by sulfate adenylyltransferase subunit 1: cysN (I6H43_14210); sulfate adenylyltransferase subunit 2: cysD (I6H43_14205).
  Pyruvate + L-Aspartate 4-semialdehyde => (2S,4S)-4-Hydroxy-2,3,4,5-tetrahydrodipicolinate. L-Aspartate 4-semialdehyde + Pyruvate <=> (2S,4S)-4-Hydroxy-2,3,4,5-tetrahydrodipicolinate + H2O (R10147, EC 4.3.3.7). Catalysed by 4-hydroxy-tetrahydrodipicolinate synthase: dapA (I6H43_06875), I6H43_08075.
  (2S,4S)-4-Hydroxy-2,3,4,5-tetrahydrodipicolinate => 2,3,4,5-Tetrahydrodipicolinate. 2,3,4,5-Tetrahydrodipicolinate + NAD+ + H2O <=> (2S,4S)-4-Hydroxy-2,3,4,5-tetrahydrodipicolinate + NADH + H+ (R04198, EC 1.17.1.8). Catalysed by 4-hydroxy-tetrahydrodipicolinate reductase: dapB (I6H43_18790).
  (2S,4S)-4-Hydroxy-2,3,4,5-tetrahydrodipicolinate => 2,3,4,5-Tetrahydrodipicolinate. 2,3,4,5-Tetrahydrodipicolinate + NADP+ + H2O <=> (2S,4S)-4-Hydroxy-2,3,4,5-tetrahydrodipicolinate + NADPH + H+ (R04199, EC 1.17.1.8). Catalysed by 4-hydroxy-tetrahydrodipicolinate reductase: dapB.

[Other genes on the map]
  I6H43_01990: aspartate-semialdehyde dehydrogenase [K00133; EC 1.2.1.11]
  asd (I6H43_20685): aspartate-semialdehyde dehydrogenase [K00133; EC 1.2.1.11]

The pathway described above: Monobactam biosynthesis - Aeromonas jandaei
KEGG pathway ajd00261
Class: Metabolism > Biosynthesis of other secondary metabolites
